# HECW1
Organism: Homo sapiens

Predicted complexes listed under this subunit:
1. ENTREP3, HECW1 [hu.MAP2]
2. ENTREP3, HECW1, SMO [hu.MAP2]